Organism: Vanilla planifolia
Source: MapMan bin assignment (PLAZA 5.0)

Genes assigned to this bin (1):
- HPP92_007513

MapMan bin: Phytohormone action > gibberellin > modification and degradation > SAM-dependent carboxyl methyltransferase (GAMT)
Identifier: 11.6.3.2
Parent bin: Phytohormone action > gibberellin > modification and degradation
